Organism: Punica granatum
Source: MapMan bin assignment (PLAZA 5.0)

Genes assigned to this bin (1):
- PGR083G1825

MapMan bin: RNA processing > organelle machinery > post-transcriptional gene expression regulation > mitochondrial transcript stability factor (MTSF1)
Identifier: 16.11.5.7
Parent bin: RNA processing > organelle machinery > post-transcriptional gene expression regulation
